Lyases: carbon-nitrogen lyases (EC 4.3) in the metabolic network rhea_BACSU of Bacillus subtilis (strain 168)

- D-serine ammonia-lyase: pyruvate + NH4(+) <=> D-serine [generic compartment 1]. Genes: dsdA. EC 4.3.1.18
- threonine ammonia-lyase: L-threonine <=> 2-oxobutanoate + NH4(+) [generic compartment 1]. Genes: ilvA. EC 4.3.1.19
- 4-hydroxy-tetrahydrodipicolinate synthase: (2S,4S)-4-hydroxy-2,3,4,5-tetrahydrodipicolinate + H(+) + H2O <=> pyruvate + L-aspartate 4-semialdehyde [generic compartment 1]. Genes: dapA. EC 4.3.3.7
- argininosuccinate lyase: H(+) + fumarate + L-arginine <=> Argininosuccinic acid [generic compartment 1]. Genes: argH. EC 4.3.2.1
- L-serine ammonia-lyase: pyruvate + NH4(+) <=> L-serine [generic compartment 1]. Genes: sdaAA or sdaAB. EC 4.3.1.17
- 7-carboxy-7-deazaguanine synthase: H(+) + 6-carboxy-5,6,7,8-tetrahydropterin <=> NH4(+) + 7-carboxy-7-carbaguanine [generic compartment 1]. Genes: queE. EC 4.3.99.3
- imidazole glycerol-phosphate synthase: 5-amino-1-(5-phospho-beta-D-ribosyl)imidazole-4-carboxamide + D-erythro-1-(imidazol-4-yl)glycerol 3-phosphate + H(+) + L-glutamate <=> 5-[(5-phospho-1-deoxy-D-ribulos-1-ylimino)methylamino]-1-(5-phospho-beta-D-ribosyl)imidazole-4-carboxamide + L-glutamine [generic compartment 1]. Genes: hisH or hisF. EC 4.3.2.10
- adenylosuccinate lyase: 5-amino-1-(5-phospho-beta-D-ribosyl)imidazole-4-carboxamide + fumarate <=> (2S)-2-[5-amino-1-(5-phospho-beta-D-ribosyl)imidazole-4-carboxamido]succinate [generic compartment 1]. Genes: purB. EC 4.3.2.2
- adenylosuccinate lyase: N6-(1,2-Dicarboxyethyl)-AMP <=> AMP + 4 H(+) + fumarate [generic compartment 1]. Genes: purB. EC 4.3.2.2
- histidine ammonia-lyase: L-histidine <=> trans-urocanate + NH4(+) [generic compartment 1]. Genes: hutH. EC 4.3.1.3
- pyridoxal 5'-phosphate synthase (glutamine hydrolyzing): aldehydo-D-ribose 5-phosphate + D-glyceraldehyde 3-phosphate + L-glutamine <=> pyridoxal 5'-phosphate + H(+) + L-glutamate + phosphate + 3 H2O [generic compartment 1]. Genes: pdxT or pdxS. EC 4.3.3.6
- aspartate ammonia-lyase: L-aspartate <=> NH4(+) + fumarate [generic compartment 1]. Genes: ansB. EC 4.3.1.1
